One subsystem of AGORA2 Cutibacterium acnes PA 21 1 L1, a genome-scale metabolic model of Cutibacterium acnes PA 21 1 L1, version 2.01: 14 reactions and 9 genes.

- cellobiose + H2O -> 2 D-glucose in the cytosol. 1,4-beta-D-Glucan glucohydrolase (EC 3.2.1.21), encoded by Cutibacterium_acnes_PA_21_1_L1__.RAST.CDS.1071.
- H2O + alpha-Methyl-D-glucoside <-> D-glucose + methanol in the cytosol. beta-glucosidase (methyl-alpha-D-glucoside) (EC 3.2.1.21), encoded by Cutibacterium_acnes_PA_21_1_L1__.RAST.CDS.1071.
- H2O + beta-Methylglucoside <-> D-glucose + methanol in the cytosol. beta-glucosidase (EC 3.2.1.21), encoded by Cutibacterium_acnes_PA_21_1_L1__.RAST.CDS.1071.
- Maltose + phosphate <-> beta D-Glucose 1-phosphate + D-glucose in the cytosol. Maltose phosphorylase (EC 2.4.1.8), encoded by Cutibacterium_acnes_PA_21_1_L1__.RAST.CDS.1192 and Cutibacterium_acnes_PA_21_1_L1__.RAST.CDS.1192.
- phosphate + Trehalose <-> beta D-Glucose 1-phosphate + D-glucose in the cytosol. alpha,alpha-Trehalose:orthophosphate beta-D-glucosyltransferase (EC 2.4.1.64), encoded by Cutibacterium_acnes_PA_21_1_L1__.RAST.CDS.1192 and Cutibacterium_acnes_PA_21_1_L1__.RAST.CDS.1192.
- Glycogen + phosphate -> D-Glucose 1-phosphate in the cytosol. glycogen phosphorylase, encoded by Cutibacterium_acnes_PA_21_1_L1__.RAST.CDS.84.
- D-Glucose 6-phosphate + UDPglucose -> H+ + alpha,alpha-Trehalose 6-phosphate + UDP in the cytosol. alpha,alpha-trehalose-phosphate synthase (UDP-forming) (EC 2.4.1.15), encoded by Cutibacterium_acnes_PA_21_1_L1__.RAST.CDS.1038.
- H2O + alpha,alpha-Trehalose 6-phosphate -> phosphate + Trehalose in the cytosol. trehalose-phosphatase (EC 3.1.3.12), encoded by Cutibacterium_acnes_PA_21_1_L1__.RAST.CDS.1039.
- Trehalose <-> Maltose in the cytosol. maltose trehalose isomerase (EC 5.4.99.16), encoded by Cutibacterium_acnes_PA_21_1_L1__.RAST.CDS.1197.
- Maltose + maltotriose -> D-glucose + Maltotetraose in the cytosol. Amylomaltase (maltotriose) (EC 2.4.1.25), encoded by Cutibacterium_acnes_PA_21_1_L1__.RAST.CDS.1802.
- Maltose + Maltotetraose -> D-glucose + maltopentaose in the cytosol. Amylomaltase (maltotetraose) (EC 2.4.1.25), encoded by Cutibacterium_acnes_PA_21_1_L1__.RAST.CDS.1802.
- Maltose + maltopentaose -> D-glucose + Maltohexaose in the cytosol. Amylomaltase (maltopentaose) (EC 2.4.1.25), encoded by Cutibacterium_acnes_PA_21_1_L1__.RAST.CDS.1802.
- Maltose + Maltohexaose -> D-glucose + maltoheptaose in the cytosol. Amylomaltase (maltohexaose) (EC 2.4.1.25), encoded by Cutibacterium_acnes_PA_21_1_L1__.RAST.CDS.1802.
- H2O + Maltose -> 2 D-glucose in the cytosol. Alpha-Glucosidase (EC 3.2.1.20), encoded by Cutibacterium_acnes_PA_21_1_L1__.RAST.CDS.1745 or Cutibacterium_acnes_PA_21_1_L1__.RAST.CDS.2475.

Genes: Cutibacterium_acnes_PA_21_1_L1__.RAST.CDS.1802, Cutibacterium_acnes_PA_21_1_L1__.RAST.CDS.1071, Cutibacterium_acnes_PA_21_1_L1__.RAST.CDS.84, Cutibacterium_acnes_PA_21_1_L1__.RAST.CDS.1745, Cutibacterium_acnes_PA_21_1_L1__.RAST.CDS.2475, Cutibacterium_acnes_PA_21_1_L1__.RAST.CDS.1192, Cutibacterium_acnes_PA_21_1_L1__.RAST.CDS.1197, Cutibacterium_acnes_PA_21_1_L1__.RAST.CDS.1039, Cutibacterium_acnes_PA_21_1_L1__.RAST.CDS.1038

Subsystem: Starch and sucrose metabolism